Exchange and demand reactions in Celeribacter marinus IMCC 12053
Subsystem of EMBL GEMs Celeribacter marinus IMCC 12053, a genome-scale metabolic model of Celeribacter marinus IMCC 12053. It holds 132 reactions.

Boundary reactions, extracellular space, both ways: D-Glucose; H2O; 2',3'-Cyclic AMP; 2',3'-Cyclic CMP; 2',3'-Cyclic GMP; 2',3'-Cyclic UMP; H+; 2-Phosphoglycolate; 3,4-Dihydroxybenzoate; L-Leucine; 3'-AMP; 3'-cmp; 3'-GMP; 3-Methylbutanoic acid; L-alanine-D-glutamate-meso-2,6-diaminoheptanedioate; 3'-UMP; 4-Aminobenzoate; 4-Hydroxybenzoate; Chloride; Dextrin; L-Arabinose; 4-Aminobutanoate; Acetaldehyde; Acetate; Choline; Phosphate; Ammonium; D-Alanyl-D-alanine; L-Asparagine; D-Alanine; Glycine; L-Serine; L-Arginine; Cys-Gly; Maltose; N-Acetyl-D-glucosamine(anhydrous)N-Acetylmuramic acid; D Arabinose; Fe3+; L-Lysine; Ornithine; L-Aspartate; Potassium; Methanol; Butyrate (n-C4:0); Benzoate; Calcium; Magnesium; Mn2+; Co2+; Zinc; Succinate; Formate; Oxalate; CO2; Cu2+; Cu+; O2; L-Glutamate; Cytidine; Dihydroxyacetone; Deoxyribose; 1-deoxy-D-xylulose; D-Galacturonate; Ethanol; H2; Fe2+; Enterochelin; Fe-enterobactin; Formamide; D-Fructose; L-Fucose; Fumarate; D-Galactose; D-Galactonate; D Galactarate; D-Galactarate; D-Glucuronate; Glycine betaine; Glycerol; Guanosine; Guanine; Hydrogen sulfide; Hexanesulfonate; L-Histidine; 4-Hydroxyphenylacetate; Hypoxanthine; Taurine; Isobutyrate; L-Idonate; L-Isoleucine; KDO(2)-lipid IV(A); Alpha L Arabinan; Lactose; Maltoheptaose; Mannotetraose; Two linked disacharide pentapeptide murein units (uncrosslinked, middle of chain); Two disacharide linked murein units, pentapeptide crosslinked tetrapeptide (A2pm->D-ala) (middle of chain); Two disacharide linked murein units, pentapeptide corsslinked tripeptide (A2pm->A2pm) (middle of chain); Three linked disacharide pentapeptide murein units (uncrosslinked, middle of chain); Three disacharide linked murein units (pentapeptide crosslinked tetrapeptide (A2pm->D-ala) tetrapeptide corsslinked tetrapeptide (A2pm->D-ala)) (middle of chain); L-Methionine; Molybdate; Undecaprenyl-diphospho-N-acetylmuramoyl-(N-acetylglucosamine)-L-ala-D-glu-meso-2,6-diaminopimeloyl-D-ala-D-ala; Undecaprenyl diphosphate; Nicotinate; Nitrite; Nitrate; Undecaprenyl diphosphate galactose-rhamnose-mannose-abequose-acetyl; Propionate (n-C3:0); L-Prolinylglycine; Pyruvate; Sulfate; L-Valine; Spermidine; D-Ribose; Salmochelin-S4-Fe-III; Salmochelin-S4; D-Sorbitol; Sulfur; Sucrose; Thiamin; Trehalose; Thiosulfate; Undecaprenyl phosphate; Xanthine; D-Xylose.
Boundary reactions, cytosol, leaves the system: 2-Octaprenyl-6-hydroxyphenol; 5'-deoxyribose; Bis-molybdopterin guanine dinucleotide; Heme O; Lipoate (protein bound); Siroheme.